Pathway: Notch signaling pathway - Pectinophora gossypiella (pink bollworm)
KEGG pathway pgw04330
Organism: Pectinophora gossypiella (pink bollworm) (Eukaryotes > Animals > Insects > Lepidoptera)
Genes are placed on KEGG's reference pathway by orthology. The organism may not use every step.
Class: Environmental Information Processing > Signal transduction

[Interactions and regulation (reference wiring, genes placed by orthology)]
* Fng activates and inhibits N.
* N is linked to Su(H) via Notch intracellular domain.
* Su(H) binds Bx42.
* Su(H) induces expression of Hey.
* Delta activates N.
* Ser activates and inhibits N.
* Tace activates N.
* numb inhibits N.
* The complex of aph-1 + Psn + pen-2 + Nct activates N.
* nej/Gcn5 activates Su(H).
* dsh inhibits N.
* The complex of HDAC1 + CtBP + H inhibits Su(H).
* The complex of HDAC1 + Gro/126370666 [GRO] + H inhibits Su(H).
* The complex of HDAC1 + 126367724 [CIR] inhibits Su(H).
* Atx-1 inhibits Su(H).

[Genes]
* Delta (126380563): neurogenic locus protein delta [K06051]
* Ser (126375005): protein jagged-2-like [K06052]
* Fng (126367483): fringe glycosyltransferase [K05948; EC 2.4.1.222]
* N (126379723): neurogenic locus Notch protein [K02599]
* Su(H) (126381891): suppressor of hairless protein [K06053]
* Hey (126375238): hairy/enhancer-of-split related with YRPW motif protein [K09091]
* dsh (126378865): segment polarity protein dishevelled homolog DVL-3 [K02353]
* numb (126368039): protein numb [K06057]
* Tace (126370922): ADAM 17-like protease [K06059; EC 3.4.24.86]
* Psn (126375003): presenilin-1 [K04505; EC 3.4.23.-]
* pen-2 (126379288): gamma-secretase subunit pen-2 [K06170]
* Nct (126381822): nicastrin [K06171]
* aph-1 (126368489): gamma-secretase subunit Aph-1 [K06172]
* nej (126366183): histone acetyltransferase p300-like isoform X1 [K04498; EC 2.3.1.48]
* Gcn5 (126375464): histone acetyltransferase KAT2A isoform X1 [K06062; EC 2.3.1.48]
* Bx42 (126378091): puff-specific protein Bx42 [K06063]
* H (126375269): uncharacterized protein LOC126375269 [K06064]
* CtBP (126377113): C-terminal-binding protein isoform X1 [K04496; EC 1.1.1.428]
* Gro (126370536): protein groucho-like isoform X1 [K04497]
* 126370666: protein groucho-like isoform X1 [K04497]
* 126367724: corepressor interacting with RBPJ 1 [K06066]
* HDAC1 (126372423): histone deacetylase HDAC1 [K06067; EC 3.5.1.98]
* Atx-1 (126372524): ataxin-1 isoform X1 [K23616]
